MapMan bin: Nucleotide metabolism > deoxynucleotides > catabolism
Species: Magnolia biondii
Database: MapMan bin assignment (PLAZA 5.0)
Identifier: 6.3.3
Parent bin: Nucleotide metabolism > deoxynucleotides
Child terms with annotated genes: Nucleotide metabolism > deoxynucleotides > catabolism > dCMP deaminase (1); Nucleotide metabolism > deoxynucleotides > catabolism > deoxyuridine triphosphatase (DUT) (2); Nucleotide metabolism > deoxynucleotides > catabolism > deoxyguanidine triphosphatase (VEN4) (1)

Nucleotide metabolism > deoxynucleotides > catabolism > dCMP deaminase (1):
MBI07_g16949_MAGBIO

Nucleotide metabolism > deoxynucleotides > catabolism > deoxyuridine triphosphatase (DUT) (2):
MBI16_g37698_MAGBIO, MBI16_g37752_MAGBIO

Nucleotide metabolism > deoxynucleotides > catabolism > deoxyguanidine triphosphatase (VEN4) (1):
- MBI16_g36058_MAGBIO
